Organism: Roseibium aggregatum. Proteins placed by automatic annotation (unreviewed entries).

Sub-pathway: phosphatidylethanolamine from CDP-diacylglycerol
Step 2 of 2: phosphatidylserine decarboxylase (EC 4.1.1.65). Genes: psd (LAL4801_00163, A0A0M6XW56)
  a 1,2-diacyl-sn-glycero-3-phospho-L-serine + H(+) = a 1,2-diacyl-sn-glycero-3-phosphoethanolamine + CO2 [RHEA:20828]

Pathway: phosphatidylethanolamine biosynthesis (phospholipid metabolism) in Roseibium aggregatum.
